1965230.3 (emmamglass/ProbioticsAndWomensHealth): Peptidoglycan biosynthesis
Organism: Saezia sanguinis
8 reactions and 8 genes.
The model file names no subsystems; reactions are grouped by the subsystem or pathway that their identifiers have in BiGG, VMH, KEGG or MetaCyc, so a group may be only a fragment of its pathway.
Gene identifiers with a prefix, such as halk:CUU95_12670, appear to be sequence matches in KEGG and can belong to other species.

reaction | equation | compartment | EC | gene rule | PMID
Udp-N-Acetylmuramoyl-L-Alanyl-D-Glutamyl-L-Lysine:Alanyl-D-Alanine Ligase (Adp-Forming) | UDP-N-acetylmuramoyl-L-alanyl-D-glutamyl-L-lysine + ATP + Ala-Ala <-> UDP-N-acetylmuramoyl-L-alanyl-D-glutamyl-L-lysyl-D-alanyl-D-alanine + ADP + Phosphate + H+ | cytosol | 6.3.2.10 | halk:CUU95_12670 or hmo:HM1_1592 or net:Neut_0908 | -
Undecaprenyl-diphosphate phosphohydrolase | Bactoprenyl diphosphate + H2O -> Phosphate + 2 H+ + Undecaprenylphosphate | cytosol | 3.6.1.27 | prh:LT40_07690 or psed:DM292_00360 | -
Udpmurac(Oyl-L-Ala-D-Gamma-Glu-L-Lys-D-Ala-D-Ala):Undecaprenyl-Phosphate Phospho-N-Acetylmuramoyl-Pentapeptide-Transferase | Undecaprenylphosphate + UDPMurAc(oyl-L-Ala-D-gamma-Glu-L-Lys-D-Ala-D-Ala) <-> MurAc(oyl-L-Ala-D-gamma-Glu-L-Lys-D-Ala-D-Ala)-diphospho- undecaprenol + UMP | cytosol | 2.7.8.13 | acio:EAG14_18145 | -
Udp-N-Acetylmuramoyl-L-Alanyl-Gamma-D-Glutamyl-Meso-2,6-Diaminopimeloyl-D-Alanyl-D-Alanine:Undecaprenyl-Phosphate Phospho-N-Acetylmuramoyl-Pentapeptide-Transferase | Undecaprenylphosphate + UDP-N-acetylmuramoyl-L-alanyl-D-glutamyl-6-carboxy-L-lysyl-D-alanyl- D-alanine <-> Undecaprenyl-diphospho-N-acetylmuramoyl-L-alanyl-D-glutamyl-meso-2-6-diaminopimeloyl-D-alanyl-D-alanine + UMP | cytosol | 2.7.8.13 | acio:EAG14_18145 | -
Udp-N-Acetyl-D-Glucosamine:Undecaprenyl-Diphospho-N-Acetylmuramoyl-L-Alanyl-Gamma-D-Glutamyl-Meso-2,6-Diaminopimeloyl-D-Alanyl-D-Alanine 4-Beta-N-Acetylglucosaminlytransferase | Undecaprenyl-diphospho-N-acetylmuramoyl-L-alanyl-D-glutamyl-meso-2-6-diaminopimeloyl-D-alanyl-D-alanine + UDP-N-acetylglucosamine <-> Undecaprenyl-diphospho-N-acetylmuramoyl--N-acetylglucosamine-L-ala-D-glu-meso-2-6-diaminopimeloyl-D-ala-D-ala + UDP | cytosol | 2.4.1.227 | lxy:O159_16300 or hpse:HPF_04040 | -
Udp-N-Acetyl-D-Glucosamine:N-Acetyl-Alpha-D-Muramyl(Oyl-L-Ala-Gamma-D-Glu-L-Lys-D-Ala-D-Ala)-Diphosphoundecaprenol 4-Beta-N-Acetylglucosaminlytransferase | UDP-N-acetylglucosamine + MurAc(oyl-L-Ala-D-gamma-Glu-L-Lys-D-Ala-D-Ala)-diphospho- undecaprenol <-> Undecaprenyl-diphospho-N-acetylmuramoyl-(N-acetylglucosamine)-L-alanyl-gamma-D-glutamyl-L-lysyl-D-alanyl-D-alanine + UDP | cytosol | 2.4.1.227 | lxy:O159_16300 or hpse:HPF_04040 | -
UDP-N-acetylmuramoyl-L-alanyl-D-glutamate:L-lysine ligase | ATP + L-Lysine + UDP-N-acetylmuramoyl-L-alanyl-D-glutamate -> UDP-N-acetylmuramoyl-L-alanyl-gamma-D-glutamyl-L-lysine + ADP + Phosphate + H+ | cytosol | 6.3.2.7 | - | -
UDP-N-acetylmuramoyl-L-alanyl-D-glutamyl-L-lysine:alanyl-D-alanine | UDP-N-acetylmuramoyl-L-alanyl-gamma-D-glutamyl-L-lysine + ATP + Ala-Ala -> UDPMurAc(oyl-L-Ala-D-gamma-Glu-L-Lys-D-Ala-D-Ala) + ADP + Phosphate + H+ | cytosol | 6.3.2.10 | - | -

Genes: halk:CUU95_12670, hmo:HM1_1592, net:Neut_0908, acio:EAG14_18145, lxy:O159_16300, hpse:HPF_04040, prh:LT40_07690, psed:DM292_00360